Organism: Bos taurus

Inferred computationally, by protein orthology, from the curated human pathway; names of forms and residue numbers follow that pathway's proteins.

Steps in order:

Reaction 1: Gbeta:gamma activation of PLC beta
Inputs: PLC-beta 1/2/3 [cytosol] + G-protein beta-gamma complex [plasma membrane]
Outputs: G-protein beta-gamma:PLC beta 1/2/3 [plasma membrane]
Where:
  PLC-beta 1/2/3 = any of PLCB1, A0A3Q1LVV4
  G-protein beta-gamma complex = complex of GNB, G-protein gamma subunit
  GNB = any of GNB1, GNB2, GNB3, GNB4, GNB5
  G-protein gamma subunit = any of GNG2, GNG3, GNG4, GNG5, GNG7, GNG8, GNGT2, GNG10, GNG11, GNG12, GNG13, GNGT1
  G-protein beta-gamma:PLC beta 1/2/3 = complex of PLC-beta 1/2/3, G-protein beta-gamma complex
PMID: 15611108, 17115053
Follows, from another pathway: The Ligand:GPCR:Gi complex dissociates; The Ligand:GPCR:Gz complex dissociates; The Ligand:GPCR:Gq complex dissociates; The Ligand:GPCR:G12/13 complex dissociates; G-protein subunits dissociate from WNT:FZD complex; Dissociation of the P2Y purinoceptor 12:Gi complex; Dissociation of the P2Y purinoceptor 1:Gq complex; Thrombin-activated PARs:Gq (active) dissociate; Thrombin-activated PARs:G12/13 (active) dissociate
Next: step 2

Reaction 2: PLC beta-mediated PIP2 hydrolysis
Inputs: PIP2 [plasma membrane]
Outputs: DAG [plasma membrane] + IP3 [cytosol]
Catalysed by: G-protein beta-gamma:PLC beta 1/2/3 [plasma membrane], C-type glycerophospholipase activity (EC 3.1.4.3)
Where:
  PIP2 = 1-phosphatidyl-1D-myo-inositol 4,5-bisphosphate(5-)
  DAG = 1,2-diacyl-sn-glycerol
  IP3 = 1D-myo-inositol 1,4,5-trisphosphate(6-)
PMID: 11015615, 2841328
Leads on, in another pathway, to: DAG activation of TRPC channels; Binding of IP3 to IP3 receptor; Activation of Protein Kinase C novel isoforms; DAG is metabolized by DAGL to 2-AG; Activation of conventional Protein Kinase C; DAG kinase produces phosphatidic acid from DAG

Members (19): A0A3Q1LVV4, GNB1, GNB2, GNB3, GNB4, GNB5, GNG10, GNG11, GNG12, GNG13, GNG2, GNG3, GNG4, GNG5, GNG7, GNG8, GNGT1, GNGT2, PLCB1

Pathway: G beta:gamma signalling through PLC beta
Reactome R-BTA-418217

Part of: G-protein beta:gamma signalling

PMID: 8383116